# Chromatin organisation > DNA methylation > RNA-independent DNA methylation > DNA chromomethylase (CMT)

Organism: Avicennia marina
Source: MapMan bin assignment (PLAZA 5.0)

Genes assigned to this bin (3):
- MSTRG.18856
- MSTRG.25714
- MSTRG.8581

Identifier: 12.5.2.4
Parent bin: Chromatin organisation > DNA methylation > RNA-independent DNA methylation
